Organism: Kluyvera cryocrescens. Proteins placed by automatic annotation (unreviewed entries).

Sub-pathway: FMN from riboflavin (ATP route)
Step 1 of 1: riboflavin kinase (EC 2.7.1.26); FAD synthase (EC 2.7.7.2). Genes: ribF (NCTC12993_04606, A0A485BC79)
  riboflavin + ATP = FMN + ADP + H(+) [RHEA:14357]
  FMN + ATP + H(+) = FAD + diphosphate [RHEA:17237]

Pathway: FMN biosynthesis (cofactor biosynthesis) in Kluyvera cryocrescens.
